EMBL GEMs Methylobacter luteus IMV B 3098: Amino Acid Metabolism
Organism: Methylobacter luteus IMV B 3098
3 reactions and 4 genes.
The model file names no subsystems; reactions are grouped by the subsystem or pathway that their identifiers have in BiGG, VMH, KEGG or MetaCyc, so a group may be only a fragment of its pathway.

reaction | equation | compartment | EC | gene rule | PMID
ALAD_L: L-alanine dehydrogenase | L-Alanine + H2O + NAD+ => H+ + NADH + Ammonium + Pyruvate | cytosol | 1.4.1.1 | WP_027159129.1 | -
ORNTAC: Ornithine transacetylase | N2-Acetyl-L-ornithine + L-Glutamate <=> N-Acetyl-L-glutamate + Ornithine | cytosol | 2.3.1.35 | WP_027158948.1 or WP_027159195.1 | -
STPT1: Phosphoserine:homoserine phosphotransferase | L-Homoserine + O-Phospho-L-serine => O-Phospho-L-homoserine + L-Serine | cytosol | - | WP_027158662.1 | -